A KEGG organism pathway
Organism: Bacillus wiedmannii (Prokaryotes > Bacteria > Bacilli > Bacillus)
Genes are placed on KEGG's reference pathway by orthology. The organism may not use every step.

## Interactions and regulation (reference wiring, genes placed by orthology)
* Key: -> activation, -| inhibition, => induced expression, =| repressed expression, --- binding, -+- dissociation, ..> indirect effect, -/- lost interaction, ... state change.
* dltD --- dltB
* CT694_07340 [dltC] --- D-Alanine

## Genes
* cwlD (CT694_00860): N-acetylmuramoyl-L-alanine amidase CwlD [K01448; EC 3.5.1.28]
* CT694_04990: amidase [K01448; EC 3.5.1.28]
* CT694_09685: N-acetylmuramoyl-L-alanine amidase [K01448; EC 3.5.1.28]
* CT694_12865: N-acetylmuramoyl-L-alanine amidase [K01448; EC 3.5.1.28]
* CT694_18725: N-acetylmuramoyl-L-alanine amidase [K01448; EC 3.5.1.28]
* CT694_25095: N-acetylmuramoyl-L-alanine amidase [K01448; EC 3.5.1.28]
* CT694_27355: N-acetylmuramoyl-L-alanine amidase [K01448; EC 3.5.1.28]
* CT694_29475: cell wall hydrolase [K01448; EC 3.5.1.28]
* CT694_29830: S-layer protein [K01448; EC 3.5.1.28]
* CT694_04310: L,D-transpeptidase [K19236]
* CT694_22335: L,D-transpeptidase [K19236]
* CT694_33075: serine protease [K04771; EC 3.4.21.107]
* dltA (CT694_07350): D-alanine--poly(phosphoribitol) ligase subunit 1 [K03367; EC 6.1.1.13]
* dltB (CT694_07345): D-alanyl-lipoteichoic acid biosynthesis protein DltB [K03739]
* CT694_07340: D-alanine--poly(phosphoribitol) ligase subunit 2 [K14188; EC 6.1.1.13]
* dltD (CT694_07335): D-alanyl-lipoteichoic acid biosynthesis protein DltD [K03740]
* dltD (CT694_15165): D-alanyl-lipoteichoic acid biosynthesis protein DltD [K03740]
* CT694_08135: lysylcardiolipin synthase / lysyltransferase [K14205; EC 2.3.2.3]

The pathway described above: Cationic antimicrobial peptide (CAMP) resistance - Bacillus wiedmannii
KEGG pathway bwd01503
Class: Human Diseases > Drug resistance: antimicrobial

Cationic antimicrobial peptides (CAMPs) play an important role in host defense against microbial infection and are key components of the innate immune response. These are found among all classes of life ranging from prokaryotes to humans. In addition to the natural peptides, thousands of synthetic variants have been produced. CAMPs weaken the integrity of the bacterial inner and outer membranes and subsequently kill bacterial cells. On the other hand, bacteria have developed a number of mechanisms against CAMPs. These resistance mechanisms include decreased affinity to CAMPs by substitution of anionic cell surface constituents with cationic molecules; biosynthesis and crosslinking of cell envelope components; external trapping mechanisms that bind or neutralize the CAMPs by direct secretion of proteins, or the release of CAMPs binding molecules from the host cell surface; membrane efflux pumps; and production of peptidases.
